A KEGG organism pathway
Organism: Listeria innocua (serotype 6a) (Prokaryotes > Bacteria > Bacilli > Listeria)
The steps and any description are KEGG's general ones. This genome's genes are matched to them by orthology.

Reactions:
* L-Selenocysteine => L-Alanine + Hydrogen selenide. L-Selenocysteine + Reduced acceptor <=> Hydrogen selenide + L-Alanine + Acceptor (R03599, EC 4.4.1.16). Catalysed by cysteine desulfurase / selenocysteine lyase: lin2508.
* L-Selenocysteine => L-Selenocystathionine. O-Phosphorylhomoserine + L-Selenocysteine <=> L-Selenocystathionine + Orthophosphate (R04944, EC 2.5.1.48). Catalysed by cystathionine gamma-synthase: lin1788.
* L-Selenocystathionine => Selenohomocysteine. L-Selenocystathionine + H2O <=> Selenohomocysteine + Ammonia + Pyruvate (R04941, EC 4.4.1.13). Catalysed by cysteine-S-conjugate beta-lyase: lin1787; cysteine-S-conjugate beta-lyase: lin2469.
* Selenohomocysteine => L-Selenomethionine. Selenohomocysteine + 5-Methyltetrahydropteroyltri-L-glutamate <=> L-Selenomethionine + Tetrahydropteroyltri-L-glutamate (R09365, EC 2.1.1.13, 2.1.1.14). Catalysed by 5-methyltetrahydropteroyltriglutamate--homocysteine methyltransferase: lin1789; methionine synthase / methylenetetrahydrofolate reductase (NADH): lin1786.
* L-Selenomethionine => Selenomethionyl-tRNA(Met). ATP + L-Selenomethionine + tRNA(Met) <=> AMP + Diphosphate + Selenomethionyl-tRNA(Met) (R04773, EC 6.1.1.10). Catalysed by methionyl-tRNA synthetase: metS.
* L-Selenocysteine => L-Selenocystathionine. O-Succinyl-L-homoserine + L-Selenocysteine <=> L-Selenocystathionine + Succinate (R04946, EC 2.5.1.48). Catalysed by cystathionine gamma-synthase: lin1788.
* Selenite => Hydrogen selenide. Hydrogen selenide + 3 NADP+ + 3 H2O <=> Selenite + 3 NADPH + 5 H+ (R03596, EC 1.8.1.9). Catalysed by thioredoxin reductase (NADPH): trxB.
* Methylselenic acid => Methaneselenol. 2 NADPH + 2 H+ + Methylselenic acid <=> 2 NADP+ + 2 H2O + Methaneselenol (R09372, EC 1.8.1.9). Catalysed by thioredoxin reductase (NADPH): trxB.

Name of this pathway: Selenocompound metabolism - Listeria innocua (serotype 6a)
KEGG pathway lin00450
Class: Metabolism > Metabolism of other amino acids
